One subsystem of Path2Models BMID000000140800, a genome-scale metabolic model of Pseudovibrio sp. (strain FO-BEG1): 29 reactions and 24 genes.
The model assigns no subsystems; reactions are grouped by the KEGG pathway of their KEGG reaction, so a group may be only a fragment of its pathway. Arrows are two-way because the pipeline did not curate directions.

1. ATP:L-aspartate 4-phosphotransferase, EC 2.7.2.4
   ATP + L-aspartate(1-) ⇌ 4-phosphonato-L-aspartic acid(2-) + ADP  (intracellular)
   Genes: PSE_0010

2. L-Aspartate-4-semialdehyde:NADP+ oxidoreductase (phosphorylating), EC 1.2.1.11
   H(+) + 4-phosphonato-L-aspartic acid(2-) + NADPH ⇌ L-aspartate 4-semialdehyde + NADP(+) + phosphate  (intracellular)
   Genes: PSE_4900

3. L-Homoserine:NAD+ oxidoreductase, EC 1.1.1.3
   H(+) + NADH(2-) + L-aspartate 4-semialdehyde ⇌ L-homoserine zwitterion + NAD(+)  (intracellular)
   Genes: PSE_3533

4. L-homoserine:NADP+ oxidoreductase, EC 1.1.1.3
   H(+) + L-aspartate 4-semialdehyde + NADPH ⇌ L-homoserine zwitterion + NADP(+)  (intracellular)
   Genes: PSE_3533

5. Acetyl-CoA:L-homoserine O-acetyltransferase, EC 2.3.1.31
   CoA + O-acetyl-L-homoserine zwitterion ⇌ acetyl-CoA(4-) + L-homoserine zwitterion  (intracellular)
   Genes: PSE_0148

6. acetyl-CoA:L-serine O-acetyltransferase, EC 2.3.1.30
   CoA + O-acetyl-L-serine zwitterion ⇌ acetyl-CoA(4-) + L-serine  (intracellular)
   Genes: PSE_3983

7. L-Serine hydro-lyase, EC 4.3.1.17
   2-aminoacrylic acid + H2O ⇌ L-serine  (intracellular)
   Genes: PSE_0091 or PSE_1898 or PSE_2839

8. (R)-2-hydroxyacid:NADP+ oxidoreductase, EC 1.1.1.-, 1.1.1.272, 1.1.1.338
   H(+) + 3-sulfonatopyruvate(2-) + NADPH ⇌ NADP(+) + (R)-3-sulfolactate  (intracellular)
   Genes: PSE_2587

9. 3-Mercaptolactate:NAD+ oxidoreductase, EC 1.1.1.27
   H(+) + NADH(2-) + 3-mercaptopyruvate ⇌ NAD(+) + 3-Mercaptolactate  (intracellular)
   Genes: PSE_0477

10. 5-Methylthio-5-deoxy-D-ribose-1-phosphate ketol-isomerase, EC 5.3.1.23
   S-methyl-5-thio-alpha-D-ribose 1-phosphate(2-) ⇌ S-methyl-5-thio-D-ribulose 1-phosphate(2-)  (intracellular)
   Genes: PSE_0405

11. S-methyl-5'-thioadenosine:phosphate S-methyl-5-thio-alpha-D-ribosyl-transferase, EC 2.4.2.28
   adenine + S-methyl-5-thio-alpha-D-ribose 1-phosphate(2-) ⇌ 5'-S-methyl-5'-thioadenosine + phosphate  (intracellular)
   Genes: PSE_4447

12. L-cystathionine L-homocysteine-lyase (deaminating; pyruvate-forming), EC 4.4.1.8
   H2O + L-cystathionine dizwitterion ⇌ homocysteine zwitterion + NH4(+) + pyruvate  (intracellular)
   Genes: PSE_1673

13. O4-succinyl-L-homoserine:hydrogen sulfide S-(3-amino-3-carboxypropyl)transferase, EC 2.5.1.-, 2.5.1.48, 4.2.99.9
   O-succinyl-L-homoserinate(1-) + hydrogen sulfide ⇌ homocysteine zwitterion + succinate(2-)  (intracellular)
   Genes: PSE_0165

14. 5-Methyltetrahydrofolate:L-homocysteine S-methyltransferase, EC 2.1.1.13, 2.1.1.14
   L-methionine zwitterion + (6S)-5,6,7,8-tetrahydrofolate ⇌ homocysteine zwitterion + 5-methyltetrahydrofolate(2-)  (intracellular)
   Genes: PSE_4314

15. S-Adenosyl-L-homocysteine hydrolase, EC 3.3.1.1
   S-adenosyl-L-homocysteine + H2O ⇌ homocysteine zwitterion + adenosine  (intracellular)
   Genes: PSE_0648 or PSE_0742

16. O-acetyl-L-homoserine:hydrogen sulfide S-(3-amino-3-carboxypropyl)transferase, EC 2.5.1.49, 4.2.99.10, 4.2.99.8
   O-acetyl-L-homoserine zwitterion + hydrogen sulfide ⇌ homocysteine zwitterion + acetate  (intracellular)
   Genes: PSE_3554

17. O3-acetyl-L-serine:hydrogen-sulfide 2-amino-2-carboxyethyltransferase, EC 2.5.1.47, 2.5.1.49, 2.5.1.65, 4.2.99.8
   acetate + L-cysteine zwitterion ⇌ O-acetyl-L-serine zwitterion + hydrogen sulfide  (intracellular)
   Genes: PSE_0337 or PSE_1521 or PSE_3503

18. L-Cysteine hydrogen-sulfide-lyase (deaminating; pyruvate-forming), EC 4.1.99.1, 4.4.1.1, 4.4.1.8
   H2O + L-cysteine zwitterion ⇌ H(+) + NH4(+) + pyruvate + hydrogen sulfide  (intracellular)
   Genes: PSE_1673

19. L-Cystine L-Cysteine-lyase (deaminating), EC 4.4.1.1, 4.4.1.8
   H2O + L-cystine zwitterion ⇌ NH4(+) + pyruvate + 3-disulfanyl-L-alanine zwitterion  (intracellular)
   Genes: PSE_1673

20. 3-Mercaptopyruvate:cyanide sulfurtransferase, EC 2.8.1.2
   pyruvate + trioxidosulfanidosulfate(1-) ⇌ 3-mercaptopyruvate + HSO(3)(-)  (intracellular)
   Genes: PSE_3507

21. L-cysteine:2-oxoglutarate aminotransferase, EC 2.6.1.1
   2-oxoglutarate + L-cysteine zwitterion ⇌ 3-mercaptopyruvate + glutamate(1-)  (intracellular)
   Genes: PSE_4381

22. L-Cysteine:2-oxoglutarate aminotransferase, EC 2.6.1.1, 2.6.1.3
   2-oxoglutarate + L-cysteine zwitterion ⇌ 3-mercaptopyruvate + L-glutamate  (intracellular)
   Genes: PSE_4381

23. L-cysteate:2-oxoglutarate aminotransferase, EC 2.6.1.1
   2-oxoglutarate + L-cysteate(1-) ⇌ 3-sulfonatopyruvate(2-) + L-glutamate  (intracellular)
   Genes: PSE_4381

24. 3-sulfino-L-alanine:2-oxoglutarate aminotransferase, EC 2.6.1.-, 2.6.1.1
   2-oxoglutarate + 3-sulfino-L-alanine ⇌ 3-sulfinyl-pyruvate + L-glutamate  (intracellular)
   Genes: PSE_4381

25. O-acetyl-L-homoserine acetate-lyase (L-homocysteine forming), EC 2.5.1.49
   H(+) + thioredoxin + trioxidosulfanidosulfate(1-) + O-acetyl-L-homoserine zwitterion ⇌ homocysteine zwitterion + thioredoxin disulfide + acetate + HSO(3)(-)  (intracellular)
   Genes: PSE_3554

26. S-Adenosyl-L-methionine:L-homocysteine S-methyltransferase, EC 2.1.1.-, 2.1.1.10
   H(+) + S-adenosyl-L-homocysteine + L-methionine zwitterion ⇌ homocysteine zwitterion + S-adenosyl-L-methionine  (intracellular)
   Genes: PSE_4314

27. ATP:L-methionine S-adenosyltransferase, EC 2.5.1.6
   H2O + ATP + L-methionine zwitterion ⇌ diphosphate(3-) + S-adenosyl-L-methionine + phosphate  (intracellular)
   Genes: PSE_0504

28. Trimethylaminoacetate:L-homosysteine S-methyltransferase, EC 2.1.1.5
   homocysteine zwitterion + betaine ⇌ N,N-dimethylglycine zwitterion + L-methionine zwitterion  (intracellular)
   Genes: PSE_4314

29. 5-Methyltetrahydropteroyltri-L-glutamate:L-homocysteine S-methyltransferase, EC 2.1.1.14
   homocysteine zwitterion + 5-methyltetrahydropteroyltri-L-glutamate(4-) ⇌ tetrahydropteroyltri-L-glutamate(4-) + L-methionine zwitterion  (intracellular)
   Genes: PSE_4314

Subsystem: Cysteine and methionine metabolism